Aminoacyl-tRNA biosynthesis - Bacillus velezensis YAU B9601-Y2
KEGG pathway bya00970
Organism: Bacillus velezensis YAU B9601-Y2 (Prokaryotes > Bacteria > Bacilli > Bacillus)
The steps and any description are KEGG's general ones. This genome's genes are matched to them by orthology.
Class: Genetic Information Processing > Translation

[Reactions]
L-Tyrosine => L-Tyrosyl-tRNA(Tyr). ATP + L-Tyrosine + tRNA(Tyr) <=> AMP + Diphosphate + L-Tyrosyl-tRNA(Tyr) (R02918, EC 6.1.1.1). Catalysed by tyrosyl-tRNA synthetase: tyrZ (BANAU_3749), tyrS (BANAU_2893).
L-Alanine => L-Alanyl-tRNA. ATP + L-Alanine + tRNA(Ala) <=> AMP + Diphosphate + L-Alanyl-tRNA (R03038, EC 6.1.1.7). Catalysed by alanyl-tRNA synthetase: alaS (BANAU_2659).
L-Arginine => L-Arginyl-tRNA(Arg). ATP + L-Arginine + tRNA(Arg) <=> AMP + Diphosphate + L-Arginyl-tRNA(Arg) (R03646, EC 6.1.1.19). Catalysed by arginyl-tRNA synthetase: argS (BANAU_3637).
L-Asparagine => L-Asparaginyl-tRNA(Asn). ATP + L-Asparagine + tRNA(Asn) <=> AMP + Diphosphate + L-Asparaginyl-tRNA(Asn) (R03648, EC 6.1.1.22). Catalysed by asparaginyl-tRNA synthetase: asnC (BANAU_2202).
L-Asparaginyl-tRNA(Asn) => L-Aspartyl-tRNA(Asn). L-Asparaginyl-tRNA(Asn) + L-Glutamate + Orthophosphate + ADP <=> L-Aspartyl-tRNA(Asn) + L-Glutamine + ATP + H2O (R04212, EC 6.3.5.6). Catalysed by aspartyl-tRNA(Asn)/glutamyl-tRNA(Gln) amidotransferase subunit A: gatA (BANAU_0624); aspartyl-tRNA(Asn)/glutamyl-tRNA(Gln) amidotransferase subunit B: gatB (BANAU_0625); aspartyl-tRNA(Asn)/glutamyl-tRNA(Gln) amidotransferase subunit C: gatC (BANAU_0623).
L-Cysteine => L-Cysteinyl-tRNA(Cys). ATP + L-Cysteine + tRNA(Cys) <=> AMP + Diphosphate + L-Cysteinyl-tRNA(Cys) (R03650, EC 6.1.1.16). Catalysed by cysteinyl-tRNA synthetase: cysS (BANAU_0093).
L-Glutamate => L-Glutamyl-tRNA(Gln). ATP + L-Glutamate + tRNA(Gln) <=> AMP + Diphosphate + L-Glutamyl-tRNA(Gln) (R03651, EC 6.1.1.24). Catalysed by nondiscriminating glutamyl-tRNA synthetase: gltX (BANAU_0091).
Glutaminyl-tRNA => L-Glutamyl-tRNA(Gln). Glutaminyl-tRNA + L-Glutamate + Orthophosphate + ADP <=> L-Glutamyl-tRNA(Gln) + L-Glutamine + ATP + H2O (R03905, EC 6.3.5.7). Catalysed by aspartyl-tRNA(Asn)/glutamyl-tRNA(Gln) amidotransferase subunit A: gatA; aspartyl-tRNA(Asn)/glutamyl-tRNA(Gln) amidotransferase subunit B: gatB; aspartyl-tRNA(Asn)/glutamyl-tRNA(Gln) amidotransferase subunit C: gatC.
Glycine => Glycyl-tRNA(Gly). ATP + Glycine + tRNA(Gly) <=> AMP + Diphosphate + Glycyl-tRNA(Gly) (R03654, EC 6.1.1.14). Catalysed by glycyl-tRNA synthetase alpha chain: glyQ (BANAU_2507); glycyl-tRNA synthetase beta chain: glyS (BANAU_2506).
L-Histidine => L-Histidyl-tRNA(His). ATP + L-Histidine + tRNA(His) <=> AMP + Diphosphate + L-Histidyl-tRNA(His) (R03655, EC 6.1.1.21). Catalysed by histidyl-tRNA synthetase: hisS (BANAU_2676).
L-Isoleucine => L-Isoleucyl-tRNA(Ile). ATP + L-Isoleucine + tRNA(Ile) <=> AMP + Diphosphate + L-Isoleucyl-tRNA(Ile) (R03656, EC 6.1.1.5). Catalysed by isoleucyl-tRNA synthetase: ileS (BANAU_1494).
L-Leucine => L-Leucyl-tRNA. ATP + L-Leucine + tRNA(Leu) <=> AMP + Diphosphate + L-Leucyl-tRNA (R03657, EC 6.1.1.4). Catalysed by leucyl-tRNA synthetase: leuS (BANAU_2941).
L-Lysine => L-Lysyl-tRNA. ATP + L-Lysine + tRNA(Lys) <=> AMP + Diphosphate + L-Lysyl-tRNA (R03658, EC 6.1.1.6). Catalysed by lysyl-tRNA synthetase, class II: lysS (BANAU_0081).
L-Methionine => L-Methionyl-tRNA. ATP + L-Methionine + tRNA(Met) <=> AMP + Diphosphate + L-Methionyl-tRNA (R03659, EC 6.1.1.10). Catalysed by methionyl-tRNA synthetase: metS (BANAU_0038).
L-Methionyl-tRNA + 10-Formyltetrahydrofolate <=> Tetrahydrofolate + N-Formylmethionyl-tRNA (R03940, EC 2.1.2.9). Catalysed by methionyl-tRNA formyltransferase: fmt (BANAU_1525).
L-Phenylalanine => L-Phenylalanyl-tRNA(Phe). ATP + L-Phenylalanine + tRNA(Phe) <=> AMP + Diphosphate + L-Phenylalanyl-tRNA(Phe) (R03660, EC 6.1.1.20). Catalysed by phenylalanyl-tRNA synthetase alpha chain: pheS (BANAU_2786); phenylalanyl-tRNA synthetase beta chain: pheT (BANAU_2785).
L-Proline => L-Prolyl-tRNA(Pro). ATP + L-Proline + tRNA(Pro) <=> AMP + Diphosphate + L-Prolyl-tRNA(Pro) (R03661, EC 6.1.1.15). Catalysed by prolyl-tRNA synthetase: proS (BANAU_1611).
L-Serine => L-Seryl-tRNA(Ser). ATP + L-Serine + tRNA(Ser) <=> AMP + Diphosphate + L-Seryl-tRNA(Ser) (R03662, EC 6.1.1.11). Catalysed by seryl-tRNA synthetase: serS (BANAU_0013).
L-Threonine => L-Threonyl-tRNA(Thr). ATP + L-Threonine + tRNA(Thr) <=> AMP + Diphosphate + L-Threonyl-tRNA(Thr) (R03663, EC 6.1.1.3). Catalysed by threonyl-tRNA synthetase: thrS3 (BANAU_2814), thrS1 (BANAU_1982).
L-Tryptophan => L-Tryptophanyl-tRNA(Trp). ATP + L-Tryptophan + tRNA(Trp) <=> AMP + Diphosphate + L-Tryptophanyl-tRNA(Trp) (R03664, EC 6.1.1.2). Catalysed by tryptophanyl-tRNA synthetase: trpS (BANAU_1048).
L-Valine => L-Valyl-tRNA(Val). ATP + L-Valine + tRNA(Val) <=> AMP + Diphosphate + L-Valyl-tRNA(Val) (R03665, EC 6.1.1.9). Catalysed by valyl-tRNA synthetase: valS (BANAU_2724).
L-Aspartate => L-Aspartyl-tRNA(Asp). tRNA(Asp) + L-Aspartate + ATP <=> L-Aspartyl-tRNA(Asp) + Diphosphate + AMP (R05577, EC 6.1.1.12). Catalysed by aspartyl-tRNA synthetase: aspS (BANAU_2675).
L-Glutamate => L-Glutamyl-tRNA(Glu). tRNA(Glu) + L-Glutamate + ATP <=> L-Glutamyl-tRNA(Glu) + Diphosphate + AMP (R05578, EC 6.1.1.24). Catalysed by nondiscriminating glutamyl-tRNA synthetase: gltX.
L-Serine => L-Seryl-tRNA(Sec). ATP + L-Serine + tRNA(Sec) <=> AMP + Diphosphate + L-Seryl-tRNA(Sec) (R08218, EC 6.1.1.11). Catalysed by seryl-tRNA synthetase: serS.

[Other genes on the map]
BANAU_t002: tRNA-Ala [K14218]
BANAU_t016: tRNA-Ala [K14218]
BANAU_t005: tRNA-Ala [K14218]
BANAU_t077: tRNA-Ala [K14218]
BANAU_t086: tRNA-Ala [K14218]
BANAU_t087: tRNA-Arg [K14219]
BANAU_t061: tRNA-Arg [K14219]
BANAU_t014: tRNA-Arg [K14219]
BANAU_t039: tRNA-Arg [K14219]
BANAU_t025: tRNA-Arg [K14219]
BANAU_t020: tRNA-Arg [K14219]
BANAU_t079: tRNA-Arg [K14219]
BANAU_t063: tRNA-Arg [K14219]
BANAU_t064: tRNA-Arg [K14219]
BANAU_t043: tRNA-Asn [K14220]
BANAU_t017: tRNA-Asn [K14220]
BANAU_t022: tRNA-Asn [K14220]
BANAU_t032: tRNA-Asn [K14220]
BANAU_t067: tRNA-Asn [K14220]
BANAU_t042: tRNA-Asp [K14221]
BANAU_t072: tRNA-Asp [K14221]
BANAU_t048: tRNA-Asp [K14221]
BANAU_t089: tRNA-Asp [K14221]
BANAU_t056: tRNA-Cys [K14222]
BANAU_t062: tRNA-Gln [K14223]
BANAU_t054: tRNA-Gln [K14223]
BANAU_t031: tRNA-Gln [K14223]
BANAU_t035: tRNA-Gln [K14223]
BANAU_t007: tRNA-Glu [K14224]
BANAU_t034: tRNA-Glu [K14224]
BANAU_t065: tRNA-Glu [K14224]
BANAU_t045: tRNA-Glu [K14224]
BANAU_t027: tRNA-Glu [K14224]
BANAU_t090: tRNA-Glu [K14224]
BANAU_t040: tRNA-Gly [K14225]
BANAU_t059: tRNA-Gly [K14225]
BANAU_t069: tRNA-Gly [K14225]
BANAU_t012: tRNA-Gly [K14225]
BANAU_t081: tRNA-Gly [K14225]
BANAU_t055: tRNA-Gly [K14225]
BANAU_t024: tRNA-Gly [K14225]
BANAU_t019: tRNA-Gly [K14225]
BANAU_t053: tRNA-His [K14226]
BANAU_t070: tRNA-His [K14226]
BANAU_t001: tRNA-Ile [K14227]
BANAU_t068: tRNA-Ile [K14227]
BANAU_t004: tRNA-Ile [K14227]
BANAU_t038: tRNA-Leu [K14228]
BANAU_t013: tRNA-Leu [K14228]
BANAU_t080: tRNA-Leu [K14228]
BANAU_t057: tRNA-Leu [K14228]
BANAU_t082: tRNA-Leu [K14228]
BANAU_t037: tRNA-Leu [K14228]
BANAU_t011: tRNA-Leu [K14228]
BANAU_t058: tRNA-Leu [K14228]
BANAU_t010: tRNA-Lys [K14229]
BANAU_t083: tRNA-Lys [K14229]
BANAU_t091: tRNA-Lys [K14229]
BANAU_t036: tRNA-Lys [K14229]
BANAU_t041: tRNA-Met [K14230]
BANAU_t073: tRNA-Met [K14230]
BANAU_t047: tRNA-Met [K14230]
BANAU_t006: tRNA-Met [K14230]
BANAU_t076: tRNA-Met [K14230]
BANAU_t075: tRNA-Met [K14230]
BANAU_t049: tRNA-Phe [K14231]
BANAU_t071: tRNA-Phe [K14231]
BANAU_t088: tRNA-Phe [K14231]
BANAU_t015: tRNA-Pro [K14232]
BANAU_t026: tRNA-Pro [K14232]
BANAU_t021: tRNA-Pro [K14232]
BANAU_t078: tRNA-Pro [K14232]
BANAU_t033: tRNA-Ser [K14233]
BANAU_t066: tRNA-Ser [K14233]
BANAU_t044: tRNA-Ser [K14233]
BANAU_t003: tRNA-Ser [K14233]
BANAU_t074: tRNA-Ser [K14233]
BANAU_t084: tRNA-Thr [K14234]
BANAU_t009: tRNA-Thr [K14234]
BANAU_t050: tRNA-Thr [K14234]
BANAU_t029: tRNA-Thr [K14234]
BANAU_t018: tRNA-Thr [K14234]
BANAU_t023: tRNA-Thr [K14234]
BANAU_t052: tRNA-Trp [K14235]
BANAU_t030: tRNA-Tyr [K14236]
BANAU_t051: tRNA-Tyr [K14236]
BANAU_t060: tRNA-Val [K14237]
BANAU_t008: tRNA-Val [K14237]
BANAU_t028: tRNA-Val [K14237]
BANAU_t085: tRNA-Val [K14237]
BANAU_t046: tRNA-Val [K14237]
